Organism: Actinomadura craniellae. Proteins placed by automatic annotation (unreviewed entries).

Member: purine-nucleoside phosphorylase (EC 2.4.2.1). Genes: DPM19_26045 (A0A365GZD9)
  a purine 2'-deoxy-D-ribonucleoside + phosphate = a purine nucleobase + 2-deoxy-alpha-D-ribose 1-phosphate [RHEA:36431]

Pathway: purine nucleoside salvage (purine metabolism) in Actinomadura craniellae.
